phosphatidate metabolism, as a signaling molecule

Organism: Zea mays CML52
Source: MaizeGDB_E2P2_CML52 E2P2 pathway table (computationally predicted pathway/genome database)

Identifier: PWY-7039
Synonyms: PA metabolism
Pathway class: Phospholipid Biosynthesis
Evidence in the reference record: computational

Summary (from the reference record of this pathway):
Phosphatidate (PA) is an intermediate in structural lipid biosynthesis (see phospholipid biosynthesis II and triacylglycerol biosynthesis). PA has also emerged as an important second messenger in plants as it was known for animals. In plants, PA is rapidly and transiently generated in response to a number of biotic (pathogens) and abiotic (such as cold and salt stress) stimulates (reviewed in [PMID 16023886]). Using a so-called differential labeling method, it was shown that there are two pathways, the phospholipase C and diacylglycerol kinase pathway (PLC pathway), and the phospholipase D pathway (PLD pathway), that generate PA as a signaling molecule in response to environmental signals (reviewed in [PMID 19394438]). In the PLC pathway, phosphatidylinositol-4,5-bisphosphate, derived from phosphatidylinositol, is converted to diacylglycerol which is rapidly phosphorylated to PA. In the PLD pathway, PA is directly formed from structural lipid phosphatidylcholine. The two pathways are differentially activated in response to different stimulates [PMID 16023886]. Once formed, PA can be further converted to diacylglycerol pyrophosphate (DGPP) by PA kinase (reviewed in [PMID 16469533]). This is a possible mechanism in PA attenuation. Interestingly, mammals do not seem to have PA kinase activity.

Reactions in order:
1. a 1,2-diacyl-sn-glycerol 3-diphosphate + H2O => a phosphatidate + phosphate + H+ (EC 3.6.1.75; RXN-11277)
   no enzyme is linked to this step in the database
   follows step 5
2. a 1-phosphatidyl-1D-myo-inositol 4,5-bisphosphate + H2O => a 1,2-diacyl-sn-glycerol + D-myo-inositol (1,4,5)-trisphosphate + H+ (EC 3.1.4.11; 3.1.4.11-RXN)
   enzyme: phosphoinositide phospholipase C, encoded by Zm00019ab013770, Zm00019ab108600, Zm00019ab218830, Zm00019ab218840, Zm00019ab380810
3. ATP + a 1,2-diacyl-sn-glycerol => H+ + a phosphatidate + ADP (EC 2.7.1.107; DIACYLGLYKIN-RXN)
   enzyme: diacylglycerol kinase (ATP), encoded by Zm00019ab002290, Zm00019ab020020, Zm00019ab029330, Zm00019ab067330, Zm00019ab084670, Zm00019ab099170, Zm00019ab142820, Zm00019ab194290, Zm00019ab247000, Zm00019ab305430, Zm00019ab389910, Zm00019ab397570, Zm00019ab399120, Zm00019ab399310
4. a phosphatidylcholine + H2O => a phosphatidate + choline + H+ (EC 3.1.4.4; PHOSCHOL-RXN)
   enzyme: phospholipase D, encoded by Zm00019ab001730, Zm00019ab018800, Zm00019ab021260, Zm00019ab094190, Zm00019ab096680, Zm00019ab101130, Zm00019ab118850, Zm00019ab169940, Zm00019ab169950, Zm00019ab220130, Zm00019ab226050, Zm00019ab255790, Zm00019ab264560, Zm00019ab271210, Zm00019ab273990, Zm00019ab319460, Zm00019ab324630, Zm00019ab327830, Zm00019ab373020, Zm00019ab378900, Zm00019ab424540
5. a phosphatidate + ATP <=> a 1,2-diacyl-sn-glycerol 3-diphosphate + ADP (EC 2.7.4; RXN-13336)
   no enzyme is linked to this step in the database
   follows step 1, 3

Genes (40): Zm00019ab013770, Zm00019ab108600, Zm00019ab218830, Zm00019ab218840, Zm00019ab380810, Zm00019ab002290, Zm00019ab020020, Zm00019ab029330, Zm00019ab067330, Zm00019ab084670, Zm00019ab099170, Zm00019ab142820, Zm00019ab194290, Zm00019ab247000, Zm00019ab305430, Zm00019ab389910, Zm00019ab397570, Zm00019ab399120, Zm00019ab399310, Zm00019ab001730, Zm00019ab018800, Zm00019ab021260, Zm00019ab094190, Zm00019ab096680, Zm00019ab101130, Zm00019ab118850, Zm00019ab169940, Zm00019ab169950, Zm00019ab220130, Zm00019ab226050, Zm00019ab255790, Zm00019ab264560, Zm00019ab271210, Zm00019ab273990, Zm00019ab319460, Zm00019ab324630, Zm00019ab327830, Zm00019ab373020, Zm00019ab378900, Zm00019ab424540
